L-arginine biosynthesis in Pontibacterium sinense

Class: Amino-acid biosynthesis. Proteins placed by automatic annotation (unreviewed entries).

Sub-pathway: N(2)-acetyl-L-ornithine from L-glutamate
Step 1 of 4: amino-acid N-acetyltransferase (EC 2.3.1.1). Genes: argA (IOQ59_00685, A0A8J7FA10)
  L-glutamate + acetyl-CoA = N-acetyl-L-glutamate + CoA + H(+) [RHEA:24292]
Step 1 of 4: amino-acid N-acetyltransferase (EC 2.3.1.1); glutamate N-acetyltransferase (EC 2.3.1.35). Genes: argJ (IOQ59_04795, A0A8J7FBC4)
  L-glutamate + acetyl-CoA = N-acetyl-L-glutamate + CoA + H(+) [RHEA:24292]
  N(2)-acetyl-L-ornithine + L-glutamate = N-acetyl-L-glutamate + L-ornithine [RHEA:15349]
Step 2 of 4: acetylglutamate kinase (EC 2.7.2.8). Genes: argB (IOQ59_17805, A0A8J7K0H9)
  N-acetyl-L-glutamate + ATP = N-acetyl-L-glutamyl 5-phosphate + ADP [RHEA:14629]
Step 3 of 4: N-acetyl-gamma-glutamyl-phosphate reductase (EC 1.2.1.38). Genes: argC (IOQ59_18685, A0A8J7FFS8)
  N-acetyl-L-glutamate 5-semialdehyde + phosphate + NADP(+) = N-acetyl-L-glutamyl 5-phosphate + NADPH + H(+) [RHEA:21588]
Step 4 of 4: acetylornithine transaminase (EC 2.6.1.11). Genes: argD (IOQ59_00455, A0A8J7FJ54), argD (IOQ59_09065, A0A8J7FU64)
  N(2)-acetyl-L-ornithine + 2-oxoglutarate = N-acetyl-L-glutamate 5-semialdehyde + L-glutamate [RHEA:18049]

Sub-pathway: carbamoyl phosphate from bicarbonate
Step 1 of 1: carbamoyl-phosphate synthase (glutamine-hydrolyzing) (EC 6.3.5.5). Genes: carA (IOQ59_18400, A0A8J7FT07)
  hydrogencarbonate + L-glutamine + 2 ATP + H2O = carbamoyl phosphate + L-glutamate + 2 ADP + phosphate + 2 H(+) [RHEA:18633]
  L-glutamine + H2O = L-glutamate + NH4(+) [RHEA:15889]
Step 1 of 1: carbamoyl-phosphate synthase (glutamine-hydrolyzing) (EC 6.3.5.5); carbamoyl-phosphate synthase (ammonia) (EC 6.3.4.16). Genes: carB (IOQ59_18405, A0A8J7FMW1)
  hydrogencarbonate + L-glutamine + 2 ATP + H2O = carbamoyl phosphate + L-glutamate + 2 ADP + phosphate + 2 H(+) [RHEA:18633]
  hydrogencarbonate + NH4(+) + 2 ATP = carbamoyl phosphate + 2 ADP + phosphate + 2 H(+) [RHEA:18029]

Sub-pathway: L-arginine from L-ornithine and carbamoyl phosphate
Step 2 of 3: argininosuccinate synthase (EC 6.3.4.5). Genes: argG (IOQ59_09090, A0A8J7K5S6)
  L-citrulline + L-aspartate + ATP = 2-(N(omega)-L-arginino)succinate + AMP + diphosphate + H(+) [RHEA:10932]
Step 3 of 3: argininosuccinate lyase (EC 4.3.2.1). Genes: argH (IOQ59_06400, A0A8J7FGB9)
  2-(N(omega)-L-arginino)succinate = fumarate + L-arginine [RHEA:24020]
